One subsystem of KBase model GCF_000025505.1, a genome-scale metabolic model of Ferroglobus placidus DSM 10642: 10 reactions and 9 genes.
The model file names no subsystems; reactions are grouped by the subsystem or pathway that their identifiers have in BiGG, VMH, KEGG or MetaCyc, so a group may be only a fragment of its pathway.

reaction | equation | compartment | EC | gene rule | PMID
hydrogenase (ubiquinone-8: 2 protons) | 2 H+ [cytosol] + H2 [cytosol] + Ubiquinone-8 [cytosol] -> 2 H+ [extracellular space] + Ubiquinol-8 [cytosol] | several | 1.18.99.1 | FERP_RS08050 | -
succinate dehyrdogenase | FADH2 + Ubiquinone-8 -> FAD + H+ + Ubiquinol-8 | cytosol | - | FERP_RS06175 and FERP_RS06180 | -
lactate oxidation | L-Lactate + Ubiquinone-8 -> Pyruvate + Ubiquinol-8 | cytosol | 1.1.2.3 | FERP_RS06370 | -
NADH dehydrogenase (demethylmenaquinone-8 & 2.8 protons) | NADH [cytosol] + 3.8 H+ [cytosol] + 2-Demethylmenaquinone 8 [cytosol] <-> NAD [cytosol] + 2.8 H+ [extracellular space] + 2-Demethylmenaquinol 8 [cytosol] | several | 1.6.5.3 | FERP_RS07525 | -
Nitrate reductase (Ubiquinol-8) | 2 H+ [cytosol] + Nitrate [cytosol] + Ubiquinol-8 [cytosol] -> H2O [cytosol] + 2 H+ [extracellular space] + Nitrite [cytosol] + Ubiquinone-8 [cytosol] | several | 1.7.99.4 | narH and FERP_RS00615 and FERP_RS01595 and FERP_RS01580 | -
Nitrate reductase (Menaquinol-8) | 2 H+ [cytosol] + Nitrate [cytosol] + Menaquinol 8 [cytosol] <-> H2O [cytosol] + 2 H+ [extracellular space] + Nitrite [cytosol] + Menaquinone 8 [cytosol] | several | - | narH and FERP_RS00615 and FERP_RS01595 and FERP_RS01580 | -
NADH dehydrogenase (menaquinone-8 & 2 protons) | NADH [cytosol] + 3 H+ [cytosol] + Menaquinone 8 [cytosol] -> NAD [cytosol] + 2 H+ [extracellular space] + Menaquinol 8 [cytosol] | several | 1.6.5.3 | FERP_RS07525 | -
L-Lactate dehydrogenase (menaquinone) | L-Lactate + Menaquinone 8 -> Pyruvate + Menaquinol 8 | cytosol | 1.1.2.3 | FERP_RS06370 | -
Hydrogenase (menaquinone8: 2 protons) | 2 H+ [cytosol] + H2 [cytosol] + Menaquinone 8 [cytosol] -> 2 H+ [extracellular space] + Menaquinol 8 [cytosol] | several | 1.18.99.1 | FERP_RS08050 | -
Hydrogenase (Demethylmenaquinone-8: 2 protons) | 2 H+ [cytosol] + H2 [cytosol] + 2-Demethylmenaquinone 8 [cytosol] -> 2 H+ [extracellular space] + 2-Demethylmenaquinol 8 [cytosol] | several | 1.18.99.1 | FERP_RS08050 | -

Genes: FERP_RS08050, FERP_RS06175, FERP_RS06180, FERP_RS06370, FERP_RS07525, narH, FERP_RS00615, FERP_RS01595, FERP_RS01580

Subsystem: Oxidative Phosphorylation